One subsystem of Gut microbiome atlas model msp_0281, a genome-scale metabolic model of Catenibacterium sp. CAG:290 (metagenomic species pangenome msp_0281): 8 reactions.
The model file names no subsystems; reactions are grouped by the subsystem or pathway that their identifiers have in BiGG, VMH, KEGG or MetaCyc, so a group may be only a fragment of its pathway.

1. L-Tryptophan:oxygen 2-oxidoreductase(decarboxylating), EC 1.13.12.3
   O2 + L-Tryptophan -> H2O + CO2 + Indole-3-acetamide  (cytosol)

2. Indole-3-acetamide amidohydrolase, EC 3.5.1.4
   H2O + Indole-3-acetamide -> NH3 + Indoleacetate  (cytosol)

3. N-Formylanthranilate amidohydrolase, EC 3.5.1.9
   H2O + Formylanthranilate <-> Formate + H+ + Anthranilate  (cytosol)

4. N-Formyl-L-kynurenine amidohydrolase, EC 3.5.1.9
   H2O + N-Formylkynurenine <-> Formate + H+ + L-Kynurenine  (cytosol)

5. Aryl-formylamine amidohydrolase, EC 3.5.1.9
   H2O + 5-Hydroxy-N-formylkynurenine <-> Formate + H+ + 5-Hydroxykynurenine  (cytosol)

6. Indole-3-acetaldehyde:NAD+ oxidoreductase, EC 1.2.1.3
   H2O + NAD + Indoleacetaldehyde -> NADH + 2 H+ + Indoleacetate  (cytosol)

7. Acetyl-CoA:aralkylamine N-acetyltransferase, EC 2.3.1.87
   Acetyl-CoA + Serotonin -> CoA + H+ + N-Acetylserotonin  (cytosol)

8. 5-Hydroxyindoleacetaldehyde:NAD+ oxidoreductase, EC 1.2.1.3
   H2O + NAD + 5-Hydroxyindoleacetaldehyde -> NADH + 2 H+ + 5-Hydroxyindoleacetate  (cytosol)

Subsystem: Tryptophan metabolism